Organism: Paracoccus halophilus. Proteins placed by automatic annotation (unreviewed entries).

Sub-pathway: 2-oxobutanoate from L-threonine
Step 1 of 1: threonine ammonia-lyase (EC 4.3.1.19). Genes: ilvA (IT41_10055, A0A099F193)
  L-threonine = 2-oxobutanoate + NH4(+) [RHEA:22108]

Sub-pathway: 2-oxobutanoate from pyruvate
Step 1 of 3: (R)-citramalate synthase (EC 2.3.3.21). Genes: IT41_03125 (A0A099F7S2)
  pyruvate + acetyl-CoA + H2O = (3R)-citramalate + CoA + H(+) [RHEA:19045]

Sub-pathway: L-isoleucine from 2-oxobutanoate
Step 1 of 4: acetolactate synthase (EC 2.2.1.6). Genes: IT41_04410 (A0A099F6P5), IT41_04405 (A0A099F725)
  2 pyruvate + H(+) = (2S)-2-acetolactate + CO2 [RHEA:25249]
Step 2 of 4: ketol-acid reductoisomerase (NADP(+)) (EC 1.1.1.86); ketol-acid reductoisomerase [NAD(P)(+)] (EC 1.1.1.383). Genes: ilvC (IT41_11870, A0A099EZX9)
  (2R)-2,3-dihydroxy-3-methylbutanoate + NADP(+) = (2S)-2-acetolactate + NADPH + H(+) [RHEA:22068]
  (2R,3R)-2,3-dihydroxy-3-methylpentanoate + NADP(+) = (S)-2-ethyl-2-hydroxy-3-oxobutanoate + NADPH + H(+) [RHEA:13493]
Step 3 of 4: dihydroxy-acid dehydratase (EC 4.2.1.9). Genes: ilvD (IT41_09335, A0A099F3J8)
  (2R,3R)-2,3-dihydroxy-3-methylpentanoate = (S)-3-methyl-2-oxopentanoate + H2O [RHEA:27694]
  (2R)-2,3-dihydroxy-3-methylbutanoate = 3-methyl-2-oxobutanoate + H2O [RHEA:24809]
Step 4 of 4: branched-chain-amino-acid transaminase (EC 2.6.1.42). Genes: ilvE (IT41_10545, A0A099F237)
  L-isoleucine + 2-oxoglutarate = (S)-3-methyl-2-oxopentanoate + L-glutamate [RHEA:24801]
  L-valine + 2-oxoglutarate = 3-methyl-2-oxobutanoate + L-glutamate [RHEA:24813]
  L-leucine + 2-oxoglutarate = 4-methyl-2-oxopentanoate + L-glutamate [RHEA:18321]

Pathway: L-isoleucine biosynthesis (amino-acid biosynthesis) in Paracoccus halophilus.
